# Solute transport > primary active transport > V-type ATPase complex

Organism: Chara braunii
Source: MapMan bin assignment (PLAZA 5.0)

Solute transport > primary active transport > V-type ATPase complex > membrane V0 subcomplex (7):
CBR_g20375, CBR_g23036, CBR_g48556, CBR_g12311, CBR_g4601, CBR_g20991, CBR_g41757

Solute transport > primary active transport > V-type ATPase complex > peripheral V1 subcomplex (9):
CBR_g8589, CBR_g15960, CBR_g51987, CBR_g724, CBR_g38932, CBR_g3526, CBR_g48799, CBR_g46903, CBR_g26471

Solute transport > primary active transport > V-type ATPase complex > assembly factor (VMA21) (1):
CBR_g30301

Identifier: 24.1.1
Parent bin: Solute transport > primary active transport
Child terms with annotated genes: Solute transport > primary active transport > V-type ATPase complex > membrane V0 subcomplex (7); Solute transport > primary active transport > V-type ATPase complex > peripheral V1 subcomplex (9); Solute transport > primary active transport > V-type ATPase complex > assembly factor (VMA21) (1)
